Biosynthesis of various plant secondary metabolites - Salmonella bongori NCTC 12419
KEGG pathway sbg00999
Organism: Salmonella bongori NCTC 12419 (Prokaryotes > Bacteria > Enterobacteria > Salmonella)
Genes are placed on KEGG's reference pathway by orthology. The organism may not use every step.
Class: Metabolism > Biosynthesis of other secondary metabolites

## Reactions
* L-Methionine => S-Adenosyl-L-methionine. Orthophosphate + Diphosphate + S-Adenosyl-L-methionine <=> ATP + L-Methionine + H2O (R00177, EC 2.5.1.6). Catalysed by S-adenosylmethionine synthetase: metK (SBG_2690).
* cis-beta-D-Glucosyl-2-hydroxycinnamate => cis-2-Hydroxycinnamate. cis-beta-D-Glucosyl-2-hydroxycinnamate + H2O <=> cis-2-Hydroxycinnamate + D-Glucose (R04998, EC 3.2.1.21). Catalysed by beta-glucosidase: bglX (SBG_1979).
* 3-Dehydroshikimate => 3,5-Dehydroshikimate. 3-Dehydroshikimate + NADP+ <=> 3,5-Dehydroshikimate + NADPH + H+ (R12885, EC 1.1.1.25). Catalysed by shikimate dehydrogenase: aroE (SBG_3012).
